# Photosynthesis > photophosphorylation > chlororespiration > NADH dehydrogenase-like (NDH) complex > assembly and maintenance > Cpn60 chaperonin heterodimer

Organism: Secale cereale
Source: MapMan bin assignment (PLAZA 5.0)

Photosynthesis > photophosphorylation > chlororespiration > NADH dehydrogenase-like (NDH) complex > assembly and maintenance > Cpn60 chaperonin heterodimer > subunit alpha (3):
- GWHGASIY028023
- GWHGASIY036658
- GWHGASIY041905

Photosynthesis > photophosphorylation > chlororespiration > NADH dehydrogenase-like (NDH) complex > assembly and maintenance > Cpn60 chaperonin heterodimer > subunit beta (7):
GWHGASIY022482, GWHGASIY023914, GWHGASIY023667, GWHGASIY013140, GWHGASIY043277, GWHGASIY009018, GWHGASIY009012

Identifier: 1.1.8.1.6.2
Parent bin: Photosynthesis > photophosphorylation > chlororespiration > NADH dehydrogenase-like (NDH) complex > assembly and maintenance
Child terms with annotated genes: Photosynthesis > photophosphorylation > chlororespiration > NADH dehydrogenase-like (NDH) complex > assembly and maintenance > Cpn60 chaperonin heterodimer > subunit alpha (3); Photosynthesis > photophosphorylation > chlororespiration > NADH dehydrogenase-like (NDH) complex > assembly and maintenance > Cpn60 chaperonin heterodimer > subunit beta (7)
